Ubiquitin mediated proteolysis - Photinus pyralis (common eastern firefly)
KEGG pathway ppyr04120
Organism: Photinus pyralis (common eastern firefly) (Eukaryotes > Animals > Insects > Coleoptera)
The steps and any description are KEGG's general ones. This genome's genes are matched to them by orthology.
Class: Genetic Information Processing > Folding, sorting and degradation

## Genes
  116166727: ubiquitin-conjugating enzyme E2 R [K02207; EC 2.3.2.23]
  RpL40 (116168279): ubiquitin-large subunit ribosomal protein L40e [K02927]
  116163465: ubiquitin-40S ribosomal protein S27a [K02977]
  116163590: S-phase kinase-associated protein 1 [K03094]
  116178437: S-phase kinase-associated protein 1 [K03094]
  116168474: TNF receptor-associated factor 6-like [K03175; EC 2.3.2.27]
  116181859: TNF receptor-associated factor 6-like [K03175; EC 2.3.2.27]
  Uba1 (116180391): ubiquitin-activating enzyme E1 [K03178; EC 6.2.1.45]
  116161016: cullin 1 [K03347]
  shtd (116177837): anaphase-promoting complex subunit 1 [K03348]
  116173706: anaphase-promoting complex subunit 2-like [K03349]
  Cdc27 (116174835): cell division cycle protein 27 homolog [K03350]
  APC4 (116163400): anaphase-promoting complex subunit 4 [K03351]
  ida (116181118): anaphase-promoting complex subunit 5 [K03352]
  116163453: cell division cycle protein 16 homolog [K03353]
  116163473: cell division cycle protein 16 homolog [K03353]
  APC7 (116176785): anaphase-promoting complex subunit 7 [K03354]
  Cdc23 (116171934): anaphase-promoting complex subunit 8 [K03355]
  slmb (116166544): F-box and WD-40 domain protein 1/11 [K03362]
  fzr (116166936): cell division cycle 20-like protein 1, cofactor of APC complex [K03364]
  Roc1a (116168719): RING-box protein 1A [K03868; EC 2.3.2.32]
  116170417: cullin-3-A isoform X1 [K03869]
  116161555: cullin 2 [K03870]
  116181912: von Hippel-Lindau disease tumor supressor [K03871]
  116158798: elongin-C isoform X1 [K03872]
  116162784: elongin-B-like isoform X1 [K03873]
  116163140: elongin-B-like [K03873]
  116167984: elongin-B-like [K03873]
  Skp2 (116176715): S-phase kinase-associated protein 2 [K03875]
  116163595: uncharacterized protein LOC116163595 [K04506; EC 2.3.2.27]
  116164544: uncharacterized protein LOC116164544 [K04506; EC 2.3.2.27]
  116166558: E3 ubiquitin-protein ligase SINAT3-like [K04506; EC 2.3.2.27]
  116170223: E3 ubiquitin-protein ligase SIAH2-like [K04506; EC 2.3.2.27]
  116177718: uncharacterized protein LOC116177718 [K04506; EC 2.3.2.27]
  116178735: E3 ubiquitin-protein ligase SIAH1-like isoform X1 [K04506; EC 2.3.2.27]
  116178868: uncharacterized protein LOC116178868 [K04506; EC 2.3.2.27]
  Ubc10 (116161812): ubiquitin-conjugating enzyme E2 L3 [K04552; EC 2.3.2.23]
  116170867: ubiquitin-conjugating enzyme E2 J2 [K04554; EC 2.3.2.23]
  Ubc7 (116172060): ubiquitin-conjugating enzyme E2 G2 [K04555; EC 2.3.2.23]
  park (116162934): E3 ubiquitin-protein ligase parkin [K04556; EC 2.3.2.31]
  Ubc4 (116173273): ubiquitin-conjugating enzyme (huntingtin interacting protein 2) [K04649; EC 2.3.2.23]
  Smurf (116177919): E3 ubiquitin-protein ligase SMURF2 isoform X1 [K04678; EC 2.3.2.26]
  Su(var)2-10 (116166331): E3 SUMO-protein ligase PIAS1 [K04706; EC 2.3.2.-]
  Cbl (116163344): E3 ubiquitin-protein ligase CBL [K04707; EC 2.3.2.27]
  Su(dx) (116172734): E3 ubiquitin-protein ligase Su(dx) [K05633; EC 2.3.2.26]
  vih (116158839): ubiquitin-conjugating enzyme E2 C [K06688; EC 2.3.2.23]
  eff (116173412): ubiquitin-conjugating enzyme E2 D [K06689; EC 2.3.2.23]
  RhoBTB (116164727): rho-related BTB domain-containing protein 1 [K07868]
  STUB1 (116178302): STIP1 homology and U box-containing protein 1 [K09561; EC 2.3.2.27]
  116164986: E3 ubiquitin-protein ligase RFWD2 [K10143; EC 2.3.2.27]
  ago (116181382): F-box/WD repeat-containing protein 7-like [K10260]
  116181383: F-box/WD repeat-containing protein 7-like [K10260]
  abo (116170163): de-etiolated-1 [K10571]
  Ubc6 (116163769): ubiquitin-conjugating enzyme E2-17 kDa [K10573; EC 2.3.2.23]
  116161319: ubiquitin-conjugating enzyme E2 G1 [K10575; EC 2.3.2.23]
  116165383: ubiquitin-conjugating enzyme E2 H [K10576; EC 2.3.2.23]
  lwr (116177961): ubiquitin-conjugating enzyme E2 I [K10577]
  116180287: ubiquitin-conjugating enzyme E2 J1 [K10578; EC 2.3.2.23]
  116173103: NEDD8-conjugating enzyme Ubc12-like [K10579; EC 2.3.2.34]
  116165654: ubiquitin-conjugating enzyme E2 N [K10580; EC 2.3.2.23]
  116171256: ubiquitin-conjugating enzyme E2 N-like [K10580; EC 2.3.2.23]
  116178601: ubiquitin-conjugating enzyme E2 O [K10581; EC 2.3.2.24]
  116176405: ubiquitin-conjugating enzyme E2 S [K10583; EC 2.3.2.23]
  116163719: ubiquitin-conjugating enzyme E2 Z [K10585; EC 2.3.2.23]
  Bruce (116171215): baculoviral IAP repeat-containing protein 6 (apollon) [K10586; EC 2.3.2.23]
  Ube3a (116172247): ubiquitin-protein ligase E3 A [K10587; EC 2.3.2.26]
  116175965: ubiquitin-protein ligase E3 B [K10588; EC 2.3.2.26]
  116171094: ubiquitin-protein ligase E3 C [K10589; EC 2.3.2.26]
  116170117: E3 ubiquitin-protein ligase TRIP12-like isoform X1 [K10590; EC 2.3.2.26]
  Nedd4 (116159270): E3 ubiquitin-protein ligase Nedd-4 isoform X1 [K10591; EC 2.3.2.26]
  116165547: E3 ubiquitin-protein ligase HUWE1 [K10592; EC 2.3.2.26]
  hyd (116170996): E3 ubiquitin-protein ligase EDD1 [K10593; EC 2.3.2.26]
  116162655: E3 ubiquitin-protein ligase HERC2-like isoform X1 [K10595; EC 2.3.2.26]
  Ube4A (116180600): ubiquitin conjugation factor E4 A [K10596; EC 2.3.2.27]
  Ube4B (116178983): ubiquitin conjugation factor E4 B [K10597; EC 2.3.2.27]
  116177273: peptidyl-prolyl cis-trans isomerase-like 2 [K10598; EC 5.2.1.8]
  Prp19 (116175563): pre-mRNA-processing factor 19 [K10599; EC 2.3.2.27]
  Ubox5 (116177229): U-box domain-containing protein 5 [K10600; EC 2.3.2.27]
  Fancl (116163018): E3 ubiquitin-protein ligase FANCL [K10606; EC 2.3.2.27]
  116177524: tripartite motif-containing protein 37 [K10608; EC 2.3.2.27]
  116165530: cullin-4A [K10609]
  pic (116158663): DNA damage-binding protein 1 [K10610]
  Roc2 (116161652): RING-box protein 2 [K10611]
  116163583: cullin-5 [K10612]
  Herc4 (116173394): E3 ubiquitin-protein ligase HERC4 [K10615; EC 2.3.2.26]
  Aos1 (116171410): ubiquitin-like 1-activating enzyme E1 A [K10684; EC 6.2.1.45]
  Uba2 (116173756): ubiquitin-like 1-activating enzyme E1 B [K10685; EC 6.2.1.45]
  Uba3 (116164551): NEDD8-activating enzyme E1 [K10686; EC 6.2.1.64]
  116165644: ubiquitin-conjugating enzyme E2 F [K10687; EC 2.3.2.34]
  116181473: ubiquitin-conjugating enzyme E2 W [K10688; EC 2.3.2.23, 2.3.2.25]
  116164134: baculoviral IAP repeat-containing protein 2/3 [K16060]
  116163505: baculoviral IAP repeat-containing protein 7/8 [K16061]
  Ubc2 (116177277): ubiquitin-conjugating enzyme E2 E [K20217; EC 2.3.2.23]
  116162901: anaphase-promoting complex subunit 15 [K25228]
